Ascorbate and aldarate metabolism - Metabacillus dongyingensis
KEGG pathway mdg00053
Organism: Metabacillus dongyingensis (Prokaryotes > Bacteria > Bacilli > Metabacillus)
The steps and any description are KEGG's general ones. This genome's genes are matched to them by orthology.
Class: Metabolism > Carbohydrate metabolism

Reactions
  UDP-glucose => UDP-glucuronate. UDP-glucose + H2O + 2 NAD+ <=> UDP-glucuronate + 2 NADH + 2 H+ (R00286, EC 1.1.1.22). Catalysed by UDPglucose 6-dehydrogenase: K8L98_06115, K8L98_23195, K8L98_23475, K8L98_24535.
  Ascorbate => L-Ascorbate 6-phosphate. Protein N(pi)-phospho-L-histidine + Ascorbate <=> Protein histidine + L-Ascorbate 6-phosphate (R07671, EC 2.7.1.194). Catalysed by ascorbate PTS system EIIB component: K8L98_02260; ascorbate PTS system EIIC component: K8L98_02255.
  L-Xylulose 5-phosphate => L-Ribulose 5-phosphate. L-Ribulose 5-phosphate <=> L-Xylulose 5-phosphate (R03244, EC 5.1.3.22). Catalysed by L-ribulose-5-phosphate 3-epimerase: K8L98_07665, K8L98_20365.
  D-Glucuronolactone <=> D-Glucarate. D-Glucuronolactone + NAD+ + 2 H2O <=> D-Glucarate + NADH + H+ (R02957, EC 1.2.1.3). Catalysed by aldehyde dehydrogenase (NAD+): K8L98_13855, K8L98_01220.
  2,5-Dioxopentanoate <=> 2-Oxoglutarate. 2,5-Dioxopentanoate + NADP+ + H2O <=> 2-Oxoglutarate + NADPH + H+ (R00264, EC 1.2.1.3). Catalysed by aldehyde dehydrogenase (NAD+): K8L98_13855, K8L98_01220.
